A KEGG organism pathway
Organism: Streptomyces platensis (Prokaryotes > Bacteria > Actinomycetota > Streptomyces)
Derived from the reference map by orthology, which does not show that the pathway is active here.
Only part of this genome's gene assignments is listed here.

[Reaction sequence 1]
1) L-Ornithine <=> L-Glutamate 5-semialdehyde. L-Ornithine + 2-Oxoglutarate <=> L-Glutamate 5-semialdehyde + L-Glutamate (R00667, EC 2.6.1.13). Catalysed by ornithine--oxo-acid transaminase: rocD (CP981_20835), rocD (CP981_24155), rocD (CP981_30740), CP981_32460.
2) L-Glutamate 5-semialdehyde <=> (S)-1-Pyrroline-5-carboxylate. L-Glutamate 5-semialdehyde <=> (S)-1-Pyrroline-5-carboxylate + H2O (R03314). Non-enzymatic.
3) (S)-1-Pyrroline-5-carboxylate <=> L-Proline. L-Proline + NAD+ <=> (S)-1-Pyrroline-5-carboxylate + NADH + H+ (R01248, EC 1.5.1.2). Catalysed by pyrroline-5-carboxylate reductase: proC (CP981_22395). Alternatively: L-Proline + NADP+ <=> (S)-1-Pyrroline-5-carboxylate + NADPH + H+ (R01251, EC 1.5.1.2). Catalysed by pyrroline-5-carboxylate reductase: proC.
4) L-Proline => (S)-1-Pyrroline-5-carboxylate. L-Proline + Quinone <=> (S)-1-Pyrroline-5-carboxylate + Hydroquinone (R01253, EC 1.5.5.2). Catalysed by proline dehydrogenase: CP981_27455.

[Reaction sequence 2]
1) L-Glutamate => L-Glutamyl 5-phosphate. ATP + L-Glutamate <=> ADP + L-Glutamyl 5-phosphate (R00239, EC 2.7.2.11). Catalysed by glutamate 5-kinase: CP981_13300.
2) L-Glutamyl 5-phosphate => L-Glutamate 5-semialdehyde. L-Glutamate 5-semialdehyde + Orthophosphate + NADP+ <=> L-Glutamyl 5-phosphate + NADPH + H+ (R03313, EC 1.2.1.41). Catalysed by glutamate-5-semialdehyde dehydrogenase: CP981_13290.
3) L-Glutamate 5-semialdehyde <=> (S)-1-Pyrroline-5-carboxylate. L-Glutamate 5-semialdehyde <=> (S)-1-Pyrroline-5-carboxylate + H2O (R03314). Non-enzymatic.
4) (S)-1-Pyrroline-5-carboxylate <=> L-Proline. Reaction R01251 (proC), as in step 3 of reaction sequence 1.

[Reaction sequence 3 (genes listed for only part of it)]
1) L-Arginine => Agmatine. L-Arginine <=> Agmatine + CO2 (R00566, EC 4.1.1.19). Catalysed by arginine decarboxylase: CP981_01805.
2) Agmatine => Putrescine. Agmatine + H2O <=> Putrescine + Urea (R01157, EC 3.5.3.11). Catalysed by agmatinase: speB (CP981_02305).
3) New starting compound: S-Adenosyl-L-methionine => S-Adenosylmethioninamine. Reaction R00178.
4) S-Adenosylmethioninamine + Putrescine => Spermidine. S-Adenosylmethioninamine + Putrescine <=> 5'-Methylthioadenosine + Spermidine (R01920, EC 2.5.1.16). Catalysed by spermidine synthase: CP981_18615.

[Reaction sequence 4 (genes listed for only part of it)]
1) L-Arginine => L-Ornithine. L-Arginine + H2O <=> L-Ornithine + Urea (R00551, EC 3.5.3.1). Catalysed by arginase: CP981_31785. Alternatively: L-Arginine + 2 H2O <=> L-Ornithine + CO2 + 2 Ammonia (R13308, EC 3.5.3.27). Catalysed by arginine dihydrolase: CP981_11435, CP981_20840.
2) L-Ornithine => Putrescine. Reaction R00670.

[Reaction sequence 5 (genes listed for only part of it)]
1) Putrescine => N-Acetylputrescine. Reaction R01156.
2) N-Acetylputrescine => N4-Acetylaminobutanal. N-Acetylputrescine + H2O + Oxygen <=> N4-Acetylaminobutanal + Ammonia + Hydrogen peroxide (R04025, EC 1.4.3.4). Catalysed by monoamine oxidase: CP981_34250, CP981_34260, CP981_36970.
3) N4-Acetylaminobutanal => 4-Acetamidobutanoate. N4-Acetylaminobutanal + NAD+ + H2O <=> 4-Acetamidobutanoate + NADH + H+ (R05050, EC 1.2.1.3). Catalysed by aldehyde dehydrogenase (NAD+): CP981_08400, CP981_11735, CP981_21950, CP981_24535.
4) 4-Acetamidobutanoate => 4-Aminobutanoate. Reaction R01987.

[Further reactions]
L-Glutamate 5-semialdehyde => L-Glutamate. L-Glutamate 5-semialdehyde + NADP+ + H2O <=> L-Glutamate + NADPH + H+ (R13148, EC 1.2.1.88). Catalysed by 1-pyrroline-5-carboxylate dehydrogenase: pruA (CP981_27460).
4-Guanidinobutanamide => 4-Guanidinobutanoate. 4-Guanidinobutanamide + H2O <=> 4-Guanidinobutanoate + Ammonia (R03180, EC 3.5.1.4). Catalysed by amidase: CP981_04355, CP981_04490, CP981_08355, CP981_28695, CP981_31220, CP981_31515, CP981_32195.
Agmatine => N-Carbamoylputrescine. Agmatine + H2O <=> N-Carbamoylputrescine + Ammonia (R01416, EC 3.5.3.12). Catalysed by agmatine deiminase: CP981_27495.
4-Aminobutyraldehyde => 4-Aminobutanoate. 4-Aminobutyraldehyde + NADP+ + H2O <=> 4-Aminobutanoate + NADPH + H+ (R01986, EC 1.2.1.3). Catalysed by aldehyde dehydrogenase (NAD+): CP981_08400, CP981_11735, CP981_21950, CP981_24535.
4-Aminobutyraldehyde => 4-Aminobutanoate. 4-Aminobutyraldehyde + NAD+ + H2O <=> 4-Aminobutanoate + NADH + H+ (R02549, EC 1.2.1.3). Catalysed by aldehyde dehydrogenase (NAD+): CP981_08400, CP981_11735, CP981_21950, CP981_24535.
Creatinine <=> Creatine. Creatinine + H2O <=> Creatine (R01884, EC 3.5.2.10). Catalysed by creatinine amidohydrolase: CP981_04000.
Creatinine => N-Methylhydantoin. Creatinine + H2O <=> N-Methylhydantoin + Ammonia (R02922, EC 3.5.4.21). Catalysed by cytosine/creatinine deaminase: CP981_17495; cytosine/creatinine deaminase: CP981_17965.
L-Glutamate 5-semialdehyde => L-Glutamate. L-Glutamate 5-semialdehyde + NAD+ + H2O <=> L-Glutamate + NADH + H+ (R00245, EC 1.2.1.88). Catalysed by 1-pyrroline-5-carboxylate dehydrogenase: pruA.
(S)-1-Pyrroline-5-carboxylate => L-Glutamate. (S)-1-Pyrroline-5-carboxylate + NAD+ + 2 H2O <=> L-Glutamate + NADH + H+ (R00707, EC 1.2.1.88). Catalysed by 1-pyrroline-5-carboxylate dehydrogenase: pruA.
L-1-Pyrroline-3-hydroxy-5-carboxylate => Hydroxyproline. Hydroxyproline + NAD+ <=> L-1-Pyrroline-3-hydroxy-5-carboxylate + NADH + H+ (R03291, EC 1.5.1.2). Catalysed by pyrroline-5-carboxylate reductase: proC.
L-1-Pyrroline-3-hydroxy-5-carboxylate => Hydroxyproline. Hydroxyproline + NADP+ <=> L-1-Pyrroline-3-hydroxy-5-carboxylate + NADPH + H+ (R03293, EC 1.5.1.2). Catalysed by pyrroline-5-carboxylate reductase: proC.
L-4-Hydroxyglutamate semialdehyde => L-erythro-4-Hydroxyglutamate. L-erythro-4-Hydroxyglutamate + NADH + H+ <=> L-4-Hydroxyglutamate semialdehyde + NAD+ + H2O (R05051, EC 1.2.1.88). Catalysed by 1-pyrroline-5-carboxylate dehydrogenase: pruA.
L-erythro-4-Hydroxyglutamate => (4R)-4-Hydroxy-2-oxoglutarate. L-erythro-4-Hydroxyglutamate + 2-Oxoglutarate <=> (4R)-4-Hydroxy-2-oxoglutarate + L-Glutamate (R05052, EC 2.6.1.1). Catalysed by aspartate aminotransferase: CP981_17455.
L-1-Pyrroline-3-hydroxy-5-carboxylate => L-erythro-4-Hydroxyglutamate. L-1-Pyrroline-3-hydroxy-5-carboxylate + NAD+ + 2 H2O <=> L-erythro-4-Hydroxyglutamate + NADH + H+ (R04444, EC 1.2.1.88). Catalysed by 1-pyrroline-5-carboxylate dehydrogenase: pruA.
L-1-Pyrroline-3-hydroxy-5-carboxylate => L-erythro-4-Hydroxyglutamate. L-1-Pyrroline-3-hydroxy-5-carboxylate + NADP+ + 2 H2O <=> L-erythro-4-Hydroxyglutamate + NADPH + H+ (R04445, EC 1.2.1.88). Catalysed by 1-pyrroline-5-carboxylate dehydrogenase: pruA.
L-Proline <=> D-Proline (R01255, EC 5.1.1.4). Catalysed by proline racemase: CP981_36890.
D-Proline => 1-Pyrroline-2-carboxylate. D-Proline + Oxygen <=> 1-Pyrroline-2-carboxylate + Hydrogen peroxide (R02894, EC 1.4.3.3). Catalysed by D-amino-acid oxidase: CP981_32315.
Peptide => L-Proline. Peptide + H2O <=> L-Proline + Peptide (R00135, EC 3.4.11.5). Catalysed by proline iminopeptidase: CP981_14920.

[Other genes on the map]
speB (CP981_14190): agmatinase [K25365; EC 3.5.3.7, 3.5.3.10]

Name of this pathway: Arginine and proline metabolism - Streptomyces platensis
KEGG pathway spla00330
Class: Metabolism > Amino acid metabolism

[Modules complete in this genome]
Proline biosynthesis, glutamate => proline (M00015)
Proline degradation, proline => glutamate (M00970)
Proline metabolism (M00972)
